UDP-D-xylose biosynthesis

Organism: Cynara cardunculus var. scolymus
Source: Plant Reactome R-CCD-1119563

Inferred computationally, by protein orthology, from the curated rice pathway; names of forms and residue numbers follow that pathway's proteins.

Parent pathway: Carbohydrate metabolism

Steps:

Step 1: UDP-glucuronate decarboxylase
Inputs: UDP-GlcA
Outputs: UDP-Xyl + CO2
Location: cytosol
Enzyme or catalyst: Homologues of NAD dependent epimerase/dehydratase family domain containing protein (LOC_OS03G16980.1), UDP-glucuronate decarboxylase activity (EC 4.1.1.35)
Where:
  UDP-GlcA = UDP-alpha-D-glucuronate(3-)
  UDP-Xyl = UDP-alpha-D-xylose(2-)
  Homologues of NAD dependent epimerase/dehydratase family domain containing protein (LOC_OS03G16980.1) = any of Ccrd_016750, Ccrd_011804, Ccrd_009608

Genes (3): Ccrd_009608, Ccrd_011804, Ccrd_016750